Glyoxylate and dicarboxylate metabolism in Microvirga massiliensis JC119
Subsystem of AGORA2 Microvirga massiliensis JC119, a genome-scale metabolic model of Microvirga massiliensis JC119, version 2.01. It holds 19 reactions and 31 genes.
Reactions are grouped by the subsystem they have in other AGORA2 strains.

1. (R)-3-Hydroxybutanoyl-CoA:NADP+ oxidoreductase
   (R)-3-hydroxybutanoyl-CoA(4-) + NADP+ <=> Acetoacetyl-CoA + H+ + NADPH  (cytoplasm)
   Genes: BN1233_RS14455
   MetaNetX MNXR11014

2. Formate Dehydrogenase, EC 1.2.1.2
   Formate + NAD+ => CO2 + NADH  (cytoplasm)
   Genes: BN1233_RS06295 or BN1233_RS06290 or BN1233_RS22550
   Rhea 15988; KEGG R00519; MetaNetX MNXR99475

3. Glyoxylate synthase, reversible, EC 2.3.3.9
   CoA + H+ + L-malate <=> Acetyl-CoA + glyoxylate + H2O  (cytoplasm)
   Genes: BN1233_RS07715
   MetaNetX MNXR3388

4. (3S)-3-Carboxy-3-hydroxypropanoyl-CoA glyoxylate-lyase
   Malyl-CoA (iSO783) <=> Acetyl-CoA + glyoxylate + H+  (cytoplasm)
   Genes: BN1233_RS19220
   MetaNetX MNXR7109

5. glyoxalate carboligase, EC 4.1.1.47
   2 glyoxylate + H+ => 2-Hydroxy-3-oxopropanoate + CO2  (cytoplasm)
   Genes: BN1233_RS15105
   MetaNetX MNXR2736

6. hydroxypyruvate isomerase, EC 5.3.1.22
   3-hydroxypyruvate <=> 2-Hydroxy-3-oxopropanoate  (cytoplasm)
   Genes: BN1233_RS15110 or BN1233_RS19400
   MetaNetX MNXR3014

7. tartronate semialdehyde reductase irreversible
   2-Hydroxy-3-oxopropanoate + H+ + NADH => D-glycerate + NAD+  (cytoplasm)
   Genes: BN1233_RS16485 or BN1233_RS06690 or BN1233_RS15115 or BN1233_RS08450

8. (R,R)-tartrate carboxy-lyase (D-glycerate-forming), EC 4.1.1.73
   H+ + L-tartrate <=> CO2 + D-glycerate  (cytoplasm)
   Genes: (BN1233_RS14730 or BN1233_RS12450) and (BN1233_RS12450 or BN1233_RS14730)
   MetaNetX MNXR93735

9. tartronate semialdehyde reductase, NADP, EC 1.1.1.60
   2-Hydroxy-3-oxopropanoate + H+ + NADPH <=> D-glycerate + NADP+  (cytoplasm)
   Genes: BN1233_RS06690 or BN1233_RS16485 or BN1233_RS08450 or BN1233_RS15115
   MetaNetX MNXR6034

10. Glyoxylate Oxidase
   glyoxylate + H2O + NAD+ => 2 H+ + NADH + oxalate(2-)  (cytoplasm)
   Genes: BN1233_RS15025 or BN1233_RS32490 or BN1233_RS32245 or BN1233_RS23935 or BN1233_RS12445 or BN1233_RS01740 or BN1233_RS30870 or BN1233_RS19305
   MetaNetX MNXR100304

11. Glycolate dehydrogenase (NAD), EC 1.1.1.26
   glyoxylate + H+ + NADH => glycolate + NAD+  (cytoplasm)
   Genes: (BN1233_RS00870 or BN1233_RS22490) and BN1233_RS00870
   MetaNetX MNXR2759

12. Glycolate oxidase, EC 1.1.3.15
   glycolate + O2 => glyoxylate + Hydrogen peroxide  (cytoplasm)
   Genes: unknown gene and (BN1233_RS22370 or BN1233_RS03710)
   Rhea 25314; KEGG R00475; MetaNetX MNXR100338

13. Glycolate Dehydrogenase (NADP), EC 1.1.1.79
   glyoxylate + H+ + NADPH => glycolate + NADP+  (cytoplasm)
   Genes: (BN1233_RS22490 or BN1233_RS00870) and BN1233_RS00870
   Rhea 10995; KEGG R00465; MetaNetX MNXR100332

14. Glycolate oxidase, EC 1.1.3.15
   glycolate + Ubiquinone-8 => glyoxylate + Ubiquinol-8  (cytoplasm)
   Genes: BN1233_RS22380 and BN1233_RS22375 and (BN1233_RS03710 or BN1233_RS22370)
   MetaNetX MNXR55600

15. Glycolate oxidase, EC 1.1.3.15
   glycolate + Menaquinone 8 => glyoxylate + Menaquinol 8  (cytoplasm)
   Genes: BN1233_RS22380 and (BN1233_RS03710 or BN1233_RS22370) and BN1233_RS22375
   MetaNetX MNXR69173

16. Glycolate oxidase, EC 1.1.3.15
   2-Demethylmenaquinone 8 + glycolate => 2-Demethylmenaquinol 8 + glyoxylate  (cytoplasm)
   Genes: BN1233_RS22380 and (BN1233_RS03710 or BN1233_RS22370) and BN1233_RS22375
   MetaNetX MNXR69174

17. Phosphoglycolate Phosphatase, EC 3.1.3.18
   2-phosphonatoglycolate(3-) + H2O => glycolate + phosphate  (cytoplasm)
   Genes: BN1233_RS16570 or BN1233_RS02440
   MetaNetX MNXR4193

18. tartrate dehydrogenase, EC 1.1.1.93
   NAD+ + L-tartrate <=> H+ + NADH + Oxaloglycolate  (cytoplasm)
   Genes: (BN1233_RS14730 or BN1233_RS12450) and (BN1233_RS12450 or BN1233_RS14730)
   MetaNetX MNXR93883

19. meso-Tartaric acid:NAD+ oxidoreductase, EC 1.1.1.93
   NAD+ + meso-Tartrate <=> H+ + NADH + Oxaloglycolate  (cytoplasm)
   Genes: (BN1233_RS12450 or BN1233_RS14730) and (BN1233_RS12450 or BN1233_RS14730)
   MetaNetX MNXR7120